Xylan Metabolism in Alicyclobacillus mali NBRC 102425
Subsystem of EMBL GEMs Alicyclobacillus mali NBRC 102425, a genome-scale metabolic model of Alicyclobacillus mali NBRC 102425. It holds 6 reactions and 4 genes.
The model file names no subsystems; reactions are grouped by the subsystem or pathway that their identifiers have in BiGG, VMH, KEGG or MetaCyc, so a group may be only a fragment of its pathway.

1. Alpha-glucuronidase, de-branching xylan (GLCURS1)
   H2O + Xylan (4 backbone units, 1 glcur side chain) ⇌ D-Glucuronate + Xylotetraose  (cytosol)
   Genes: WP_067849253.1

2. Exo-xylosidase (XYLOS1)
   3 H2O + Xylotetraose ⇌ 4 D-Xylose  (cytosol)
   Genes: WP_067846279.1 or WP_067850620.1

3. Exo-xylosidase (XYLOS2)
   2 H2O + Xylotriose ⇌ 3 D-Xylose  (cytosol)
   Genes: WP_067846279.1 or WP_067850620.1

4. Exo-xylosidase (XYLOS3)
   H2O + Xylobiose ⇌ 2 D-Xylose  (cytosol)
   Genes: WP_067846279.1 or WP_067850620.1

5. Xylanase (endo-acting) (extracellular) (XYL2e)
   H2O + Xylan (12 backbone units, 3 glcur side chain) → Xylan (4 backbone units, 1 glcur side chain) + Xylan (8 backbone units, 2 glcur side chain)  (extracellular space)
   Genes: WP_067847440.1

6. Xylanase (endo-acting) (extracellular) (XYLe)
   H2O + Xylan (8 backbone units, 2 glcur side chain) → 2 Xylan (4 backbone units, 1 glcur side chain)  (extracellular space)
   Genes: WP_067847440.1

Genes: WP_067849253.1, WP_067847440.1, WP_067846279.1, WP_067850620.1